Organism: Mucilaginibacter terrenus. Proteins placed by automatic annotation (unreviewed entries).

Member: glucose-6-phosphate isomerase (EC 5.3.1.9). Genes: pgi (DYU05_13915, A0A3E2NQL3)
  alpha-D-glucose 6-phosphate = beta-D-fructose 6-phosphate [RHEA:11816]
Member: triose-phosphate isomerase (EC 5.3.1.1). Genes: tpiA (DYU05_01570, A0A3E2NTJ8)
  D-glyceraldehyde 3-phosphate = dihydroxyacetone phosphate [RHEA:18585]

Pathway: gluconeogenesis (carbohydrate biosynthesis) in Mucilaginibacter terrenus.
